Organism: Manihot esculenta
Source: MapMan bin assignment (MapMan store resource 540)

Transcriptional regulator (1):
- LOC110605665 (PHD finger protein MALE STERILITY 1)

Transcriptional key regulator (1):
LOC110614440

Acyl-CoA synthetase (2):
LOC110628924, LOC110630473

Fatty acyl-CoA reductase (1):
LOC110620028

Hydroxyalkyl alpha-pyrone synthase (2):
LOC110614177, manes.01g271100

Tetraketide alpha-pyrone reductase (2):
- LOC110616988 (tetraketide alpha-pyrone reductase 2)
- LOC110629524 (tetraketide alpha-pyrone reductase 1)

Medium-chain fatty acid hydroxylase (1):
LOC110614660

Long-chain fatty acid hydroxylase (1):
LOC110615585

MapMan bin: Cell wall organisation > sporopollenin > biosynthesis
Identifier: 21.8.1
Parent bin: Cell wall organisation > sporopollenin
Child terms with annotated genes: Cell wall organisation > sporopollenin > biosynthesis > transcriptional regulator (MS1) (1); Cell wall organisation > sporopollenin > biosynthesis > transcriptional key regulator (MS188) (1); Cell wall organisation > sporopollenin > biosynthesis > acyl-CoA synthetase (ACS5) (2); Cell wall organisation > sporopollenin > biosynthesis > fatty acyl-CoA reductase (MS2) (1); Cell wall organisation > sporopollenin > biosynthesis > hydroxyalkyl alpha-pyrone synthase (PKS) (2); Cell wall organisation > sporopollenin > biosynthesis > tetraketide alpha-pyrone reductase (TKPR) (2); Cell wall organisation > sporopollenin > biosynthesis > medium-chain fatty acid hydroxylase (DEX2) (1); Cell wall organisation > sporopollenin > biosynthesis > long-chain fatty acid hydroxylase (CYP704B) (1)
